Protein modification > phosphorylation > TKL protein kinase superfamily > G-Lectin protein kinase families > protein kinase (SD-1)
Carica papaya, MapMan bin assignment (PLAZA 5.0)

Identifier: 18.4.1.24.1
Parent bin: Protein modification > phosphorylation > TKL protein kinase superfamily > G-Lectin protein kinase families

Genes assigned to this bin (10):
- Cpa.g.sc107.87
- Cpa.g.sc12.3
- Cpa.g.sc12.4
- Cpa.g.sc12.8
- Cpa.g.sc27.166
- Cpa.g.sc27.167
- Cpa.g.sc27.171
- Cpa.g.sc27.179
- Cpa.g.sc34.50
- Cpa.g.sc42.136
